Flp/Tad pili in Maribacter cobaltidurans B1

Genome GCF_002269385.1 (Bacteroidota); 1 of 12 orthologous groups present.

- TadD, Flp/Tad pilus assembly pilotin TadD, contains TPR repeats (COG5010): CJ263_RS01060 (WP_094995568.1, 467 aa), CJ263_RS05150 (WP_233726898.1, 258 aa)
Not found in this genome: CpaA (COG4960), CpaB (COG3745), CpaC (COG4964), CpaE (COG4963), CpaF (COG4962), Flp (COG3847), RcpB (COG6008), TadB (COG4965), TadC (COG2064), TadE (COG4961), TadF (COG6007)
